Cysteine biosynthesis I

Organism: Gossypium raimondii
Source: Plant Reactome R-GRA-1119331; GO: L-cysteine biosynthetic process (GO:0019344)

Inferred computationally, by protein orthology, from the curated rice pathway; names of forms and residue numbers follow that pathway's proteins.

Part of: Amino acid biosynthesis

Steps in order:

1. Serine O-acetyltransferase
L-Ser + Ac-CoA => OAcSer + CoA-SH
Takes place in: cytosol
Catalysed by: Serine O-acetyltransferase, L-serine O-acetyltransferase activity (EC 2.3.1.30)
Where:
  L-Ser = L-serine zwitterion
  Ac-CoA = acetyl-CoA(4-)
  OAcSer = O-acetyl-L-serine
  CoA-SH = coenzyme A(4-)
  Serine O-acetyltransferase = any of LOC105782236, LOC105787406, Homologues of serine acetyltransferase protein (LOC_OS03G08660.1)
  Homologues of serine acetyltransferase protein (LOC_OS03G08660.1) = any of LOC105781619, LOC105784007
Followed by: step 2

2. Cysteine synthase
OAcSer + H2S => L-Cys + CH3COO-
Takes place in: cytosol
Catalysed by: Cysteine synthase, cysteine synthase activity (EC 2.5.1.47)
Where:
  H2S = hydrosulfide
  L-Cys = L-cysteine zwitterion
  CH3COO- = acetic acid
  Cysteine synthase = any of Homologues of cysteine synthase (LOC_OS03G53650.1), LOC105800458
  Homologues of cysteine synthase (LOC_OS03G53650.1) = any of LOC105783444, LOC105800522, LOC105792571

Participating genes (8): LOC105781619, LOC105782236, LOC105783444, LOC105784007, LOC105787406, LOC105792571, LOC105800458, LOC105800522